1,6-anhydro-N-acetylmuramate degradation in Pectobacterium carotovorum subsp. carotovorum PC1

Class: Amino-sugar metabolism. Proteins placed by automatic annotation (unreviewed entries).

Member: N-acetylmuramic acid 6-phosphate etherase (EC 4.2.1.126). Genes: murQ (PC1_3056, C6DBL6)
  N-acetyl-D-muramate 6-phosphate + H2O = N-acetyl-D-glucosamine 6-phosphate + (R)-lactate [RHEA:26410]
